Pathway: N-Glycan biosynthesis - Pseudophryne corroboree (corroboree frog)
KEGG pathway pcob00510
Organism: Pseudophryne corroboree (corroboree frog) (Eukaryotes > Animals > Amphibians > Anura)
Projected from a reference pathway through KEGG orthologs, so not all of it need apply to this organism.
Class: Metabolism > Glycan biosynthesis and metabolism

N-glycans or asparagine-linked glycans are major constituents of glycoproteins in eukaryotes. N-glycans are covalently attached to asparagine with the consensus sequence of Asn-X-Ser/Thr by an N-glycosidic bond, GlcNAc b1- Asn. Biosynthesis of N-glycans begins on the cytoplasmic face of the ER membrane with the transferase reaction of UDP-GlcNAc and the lipid-like precursor P-Dol (dolichol phosphate) to generate GlcNAc a1- PP-Dol. After sequential addition of monosaccharides by ALG glycosyltransferases, the N-glycan precursor is attached by the OST (oligosaccharyltransferase) complex to the polypeptide chain that is being synthesized and translocated through the ER membrane. The protein-bound N-glycan precursor is subsequently trimmed, extended, and modified in the ER and Golgi by a complex series of reactions catalyzed by membrane-bound glycosidases and glycosyltransferases. N-glycans thus synthesized are classified into three types: high-mannose type, complex type, and hybrid type. Defects in N-glycan biosynthesis lead to a variety of human diseases known as congenital disorders of glycosylation.

## N-glycan biosynthesis, complex type (module M00075, partly present)
1) (GlcNAc)3 (Man)5 (Asn)1 => (GlcNAc)3 (Man)3 (Asn)1. G00013 + 2 H2O <=> G00014 + 2 alpha-D-Mannose (R05984, EC 3.2.1.114). Catalysed by alpha-mannosidase II: MAN2A2 (134931951).
2) (GlcNAc)3 (Man)3 (Asn)1 => (GlcNAc)4 (Man)3 (Asn)1. UDP-N-acetyl-D-glucosamine + G00014 <=> UDP + G00015 (R05985, EC 2.4.1.143). Catalysed by alpha-1,6-mannosyl-glycoprotein beta-1,2-N-acetylglucosaminyltransferase: MGAT2 (134980637).
3) (GlcNAc)4 (Man)3 (Asn)1 => (GlcNAc)5 (Man)3 (Asn)1. UDP-N-acetyl-D-glucosamine + G00015 <=> UDP + G00019 (R05986, EC 2.4.1.144). Catalysed by beta-1,4-mannosyl-glycoprotein beta-1,4-N-acetylglucosaminyltransferase: MGAT3 (134958129).
4) From the product of step 2: (GlcNAc)4 (Man)3 (Asn)1 => (GlcNAc)5 (Man)3 (Asn)1. UDP-N-acetyl-D-glucosamine + G00015 <=> UDP + G00020 (R05987, EC 2.4.1.145). Catalysed by alpha-1,3-mannosylglycoprotein beta-1,4-N-acetylglucosaminyltransferase A/B: MGAT4B (134933389).
5) (GlcNAc)5 (Man)3 (Asn)1 => (GlcNAc)6 (Man)3 (Asn)1. UDP-N-acetyl-D-glucosamine + G00020 <=> UDP + G00021 (R05991, EC 2.4.1.155). Catalysed by mannosyl alpha-1,6-glycoprotein beta-1,6-N-acetyl-glucosaminyltransferase, isozyme B: MGAT5B (135055881).
6) (GlcNAc)6 (Man)3 (Asn)1 => (GlcNAc)7 (Man)3 (Asn)1. UDP-N-acetyl-D-glucosamine + G00021 <=> UDP + G00022 (R05992, EC 2.4.1.201). Catalysed by alpha-1,3-mannosylglycoprotein beta-1,4-N-acetylglucosaminyltransferase C: MGAT4C (134935433).
7) From the product of step 2: (GlcNAc)4 (Man)3 (Asn)1 => Core fucose. GDP-L-fucose + G00015 <=> GDP + Core fucose (R05988, EC 2.4.1.68). Catalysed by glycoprotein 6-alpha-L-fucosyltransferase: FUT8 (134981015).
8) Core fucose => (Gal)2 (GlcNAc)4 (LFuc)1 (Man)3 (Asn)1. 2 UDP-D-galactose + Core fucose <=> 2 UDP + G00017 (R05989, EC 2.4.1.38). Catalysed by beta-1,4-galactosyltransferase 2: B4GALT2 (134957506); beta-1,4-galactosyltransferase 3: 134965879.
9) (Gal)2 (GlcNAc)4 (LFuc)1 (Man)3 (Asn)1 => DS 3. Reaction R05990. No gene is listed for this step.

## N-glycan precursor trimming (module M00073, partly present)
1) (Glc)3 (GlcNAc)2 (Man)9 (Asn)1 => (Glc)2 (GlcNAc)2 (Man)9 (Asn)1. Reaction R05979. No gene is listed for this step.
2) (Glc)2 (GlcNAc)2 (Man)9 (Asn)1 => (Glc)1 (GlcNAc)2 (Man)9 (Asn)1. H2O + G00171 <=> D-Glucose + G00010 (R05980, EC 3.2.1.207). Catalysed by mannosyl-oligosaccharide alpha-1,3-glucosidase: GANAB (134969237).
3) (Glc)1 (GlcNAc)2 (Man)9 (Asn)1 => (GlcNAc)2 (Man)9 (Asn)1. H2O + G00010 <=> D-Glucose + G00011 (R05981, EC 3.2.1.207). Catalysed by mannosyl-oligosaccharide alpha-1,3-glucosidase: GANAB.
4) (GlcNAc)2 (Man)9 (Asn)1 => (GlcNAc)2 (Man)8 (Asn)1. Reaction R06722. No gene is listed for this step.
5) (GlcNAc)2 (Man)8 (Asn)1 => (GlcNAc)2 (Man)5 (Asn)1. G10694 + 3 H2O <=> G00012 + 3 D-Mannose (R12479, EC 3.2.1.113). Catalysed by mannosyl-oligosaccharide alpha-1,2-mannosidase: MAN1A1 (134909883).

## Further reactions
* (GlcNAc)2 (Man)1 (PP-Dol)1 => (GlcNAc)2 (Man)2 (PP-Dol)1. GDP-D-mannose + G00003 <=> GDP + G00004 (R05973, EC 2.4.1.132). Catalysed by alpha-1,3/alpha-1,6-mannosyltransferase: ALG2 (134927751).
* (GlcNAc)2 (Man)2 (PP-Dol)1 => (GlcNAc)2 (Man)3 (PP-Dol)1. GDP-D-mannose + G00004 <=> GDP + G00005 (R06238, EC 2.4.1.257). Catalysed by alpha-1,3/alpha-1,6-mannosyltransferase: ALG2.
* (GlcNAc)2 (Man)5 (PP-Dol)1 => (GlcNAc)2 (Man)6 (PP-Dol)1. Dolichyl phosphate D-mannose + G00006 <=> Dolichyl phosphate + G10595 (R06258, EC 2.4.1.258). Catalysed by alpha-1,3-mannosyltransferase: ALG3 (134909598).
* (GlcNAc)2 (Man)6 (PP-Dol)1 => (GlcNAc)2 (Man)7 (PP-Dol)1. Dolichyl phosphate D-mannose + G10595 <=> Dolichyl phosphate + G10596 (R06259, EC 2.4.1.259). Catalysed by alpha-1,2-mannosyltransferase: ALG9 (134966482).
* (GlcNAc)2 (Man)8 (PP-Dol)1 => (GlcNAc)2 (Man)9 (PP-Dol)1. Dolichyl phosphate D-mannose + G10597 <=> Dolichyl phosphate + G00007 (R06261, EC 2.4.1.261). Catalysed by alpha-1,2-mannosyltransferase: ALG9.
* Dolichyl phosphate => Dolichyl beta-D-glucosyl phosphate. UDP-glucose + Dolichyl phosphate <=> UDP + Dolichyl beta-D-glucosyl phosphate (R01005, EC 2.4.1.117). Catalysed by dolichyl-phosphate beta-glucosyltransferase: ALG5 (135004762).
* (Glc)3 (GlcNAc)2 (Man)9 (PP-Dol)1 + Protein asparagine => Dolichyl diphosphate + (Glc)3 (GlcNAc)2 (Man)9 (Asn)1. Protein asparagine + G00008 <=> Dolichyl diphosphate + G00009 (R05976, EC 2.4.99.18). Catalysed by dolichyl-diphosphooligosaccharide---protein glycosyltransferase subunit 4: OST4 (134911070); dolichyl-diphosphooligosaccharide---protein glycosyltransferase: STT3B (134927585), STT3A (134966773); dolichyl-diphosphooligosaccharide---protein glycosyltransferase subunit 1 (ribophorin I): RPN1 (134958504); dolichyl-diphosphooligosaccharide---protein glycosyltransferase subunit 2 (ribophorin II): RPN2 (135055834); dolichyl-diphosphooligosaccharide---protein glycosyltransferase subunit DAD1/OST2: DAD1 (134891385); dolichyl-diphosphooligosaccharide---protein glycosyltransferase subunit DDOST/WBP1: DDOST (134965733); dolichyl-diphosphooligosaccharide---protein glycosyltransferase subunit MAGT1/TUSC3: TUSC3 (134924790), MAGT1 (134948895); oligosaccharyltransferase complex subunit OSTC: OSTC (134910696); transmembrane protein 258: TMEM258 (134968869); dolichyl-diphosphooligosaccharide--protein glycosyltransferase subunit KCP2: KRTCAP2 (134980028).
* Dolichol => Dolichyl phosphate. CTP + Dolichol <=> CDP + Dolichyl phosphate (R01018, EC 2.7.1.108). Catalysed by dolichol kinase: DOLK (134948492).
* GDP-mannose + Dolichyl phosphate => Dolichyl phosphate D-mannose. GDP-mannose + Dolichyl phosphate <=> GDP + Dolichyl phosphate D-mannose (R01009, EC 2.4.1.83). Catalysed by dolichol phosphate-mannose biosynthesis regulatory protein: DPM2 (134948587).
* (GlcNAc)2 (Man)5 (Asn)1 => (GlcNAc)3 (Man)5 (Asn)1. UDP-N-acetyl-D-glucosamine + G00012 <=> UDP + G00013 (R05983, EC 2.4.1.101). Catalysed by alpha-1,3-mannosyl-glycoprotein beta-1,2-N-acetylglucosaminyltransferase: MGAT1 (134949612).
* Dolichyl diphosphate => Dolichyl phosphate. Dolichyl diphosphate + H2O <=> Dolichyl phosphate + Orthophosphate (R01004, EC 3.6.1.43). Catalysed by dolichyldiphosphatase: DOLPP1 (134948487).

## Interactions and regulation (reference wiring, genes placed by orthology)
* Key: -> activation, -| inhibition, => induced expression, =| repressed expression, --- binding, -+- dissociation, ..> indirect effect, -/- lost interaction, ... state change.
* MAN1A1 is linked to MGAT1 (relation type not given)

## Modules complete in this genome
* N-glycosylation by oligosaccharyltransferase (M00072)
